# Monobactam biosynthesis - Flavobacterium dauae
KEGG pathway fda00261
Organism: Flavobacterium dauae (Prokaryotes > Bacteria > Bacteroidota > Flavobacterium)
Genes are placed on KEGG's reference pathway by orthology. The organism may not use every step.
Class: Metabolism > Biosynthesis of other secondary metabolites

Monobactams are beta-lactam antibiotics containing a monocyclic beta-lactam nucleus, which is structurally different from penicillin and cephalosporin core structures with another fused ring. This diagram shows biosynthesis of nocardicin A, a naturally occurring monobactam, via the pentapeptide formed by condensation of L-4-hydroxyphenylglycine (L-pHPG), L-arginine and L-serine. Other naturally occurring monobactams are also shown but the biosynthetic pathway is not yet fully characterized. Sulfazecin and other 3-aminomonobactamic acid derivatives are derived from serine or threonine, and tabtoxinine-beta-lactam is a phytotoxin. Aztreonam, a synthetic monobactam originally isolated as SQ 26,180 from Chromobacterium violaceum, is the first clinically used monobactam.

Reactions:
L-Aspartate => 4-Phospho-L-aspartate. ATP + L-Aspartate <=> ADP + 4-Phospho-L-aspartate (R00480, EC 2.7.2.4). Catalysed by aspartate kinase: NU10_12505; bifunctional aspartokinase / homoserine dehydrogenase 1: thrA (NU10_10200).
Sulfate => Adenylyl sulfate. ATP + Sulfate <=> Diphosphate + Adenylyl sulfate (R00529, EC 2.7.7.4). Catalysed by sulfate adenylyltransferase subunit 1: NU10_04805; sulfate adenylyltransferase subunit 2: cysD (NU10_04800).
Pyruvate + L-Aspartate 4-semialdehyde => (2S,4S)-4-Hydroxy-2,3,4,5-tetrahydrodipicolinate. L-Aspartate 4-semialdehyde + Pyruvate <=> (2S,4S)-4-Hydroxy-2,3,4,5-tetrahydrodipicolinate + H2O (R10147, EC 4.3.3.7). Catalysed by 4-hydroxy-tetrahydrodipicolinate synthase: dapA (NU10_03140).
(2S,4S)-4-Hydroxy-2,3,4,5-tetrahydrodipicolinate => 2,3,4,5-Tetrahydrodipicolinate. 2,3,4,5-Tetrahydrodipicolinate + NAD+ + H2O <=> (2S,4S)-4-Hydroxy-2,3,4,5-tetrahydrodipicolinate + NADH + H+ (R04198, EC 1.17.1.8). Catalysed by 4-hydroxy-tetrahydrodipicolinate reductase: dapB (NU10_03940).
(2S,4S)-4-Hydroxy-2,3,4,5-tetrahydrodipicolinate => 2,3,4,5-Tetrahydrodipicolinate. 2,3,4,5-Tetrahydrodipicolinate + NADP+ + H2O <=> (2S,4S)-4-Hydroxy-2,3,4,5-tetrahydrodipicolinate + NADPH + H+ (R04199, EC 1.17.1.8). Catalysed by 4-hydroxy-tetrahydrodipicolinate reductase: dapB.

Other genes on the map:
NU10_03325: aspartate-semialdehyde dehydrogenase [K00133; EC 1.2.1.11]
